UDP-4-deoxy-4-formamido-beta-L-arabinose biosynthesis in Brenneria goodwinii

Class: Nucleotide-sugar biosynthesis. Proteins placed by automatic annotation (unreviewed entries).

Sub-pathway: UDP-4-deoxy-4-formamido-beta-L-arabinose from UDP-alpha-D-glucuronate
Step 1 of 3: UDP-4-amino-4-deoxy-L-arabinose formyltransferase (EC 2.1.2.13); UDP-glucuronic acid oxidase (UDP-4-keto-hexauronic acid decarboxylating) (EC 1.1.1.305). Genes: arnA (BN1221_00533c, A0A0G4JR03)
  UDP-4-amino-4-deoxy-beta-L-arabinose + (6R)-10-formyltetrahydrofolate = UDP-4-deoxy-4-formamido-beta-L-arabinose + (6S)-5,6,7,8-tetrahydrofolate + H(+) [RHEA:24706]
  UDP-alpha-D-glucuronate + NAD(+) = UDP-beta-L-threo-pentopyranos-4-ulose + CO2 + NADH [RHEA:24702]
Step 2 of 3: UDP-4-amino-4-deoxy-L-arabinose aminotransferase (EC 2.6.1.87). Genes: arnB (BN1221_00535c, A0A0G4JQH9)
  UDP-4-amino-4-deoxy-beta-L-arabinose + 2-oxoglutarate = UDP-beta-L-threo-pentopyranos-4-ulose + L-glutamate [RHEA:24710]
